Organism: Sphaerobacter thermophilus DSM 20745. Proteins placed by automatic annotation (unreviewed entries).

Other members. Genes: lspA (Sthe_0500, D1C121)

Pathway: lipoprotein biosynthesis (signal peptide cleavage) (protein modification) in Sphaerobacter thermophilus DSM 20745.
